CMP-3-deoxy-D-manno-octulosonate biosynthesis in Halothiobacillus diazotrophicus

Class: Nucleotide-sugar biosynthesis. Proteins placed by automatic annotation (unreviewed entries).

Sub-pathway: CMP-3-deoxy-D-manno-octulosonate from 3-deoxy-D-manno-octulosonate and CTP
Step 1 of 1: 3-deoxy-manno-octulosonate cytidylyltransferase (EC 2.7.7.38). Genes: kdsB (A9404_03395, A0A191ZFB3)
  3-deoxy-alpha-D-manno-oct-2-ulosonate + CTP = CMP-3-deoxy-beta-D-manno-octulosonate + diphosphate [RHEA:23448]
